Pathway: beta-Alanine metabolism - Riemerella anatipestifer ATCC 11845 = DSM 15868
KEGG pathway ran00410
Organism: Riemerella anatipestifer ATCC 11845 = DSM 15868 (Prokaryotes > Bacteria > Bacteroidota > Riemerella)
Genes are placed on KEGG's reference pathway by orthology. The organism may not use every step.
Class: Metabolism > Metabolism of other amino acids

## Reactions
- beta-Alanine => Pantothenate. ATP + (R)-Pantoate + beta-Alanine <=> AMP + Diphosphate + Pantothenate (R02473, EC 6.3.2.1). Catalysed by pantoate--beta-alanine ligase: Riean_1640.
- L-Aspartate => beta-Alanine. L-Aspartate <=> beta-Alanine + CO2 (R00489, EC 4.1.1.11). Catalysed by aspartate 1-decarboxylase: Riean_0528.
- 3-Aminopropanal => beta-Alanine. 3-Aminopropanal + NAD+ + H2O <=> beta-Alanine + NADH + H+ (R00904, EC 1.2.1.3). Catalysed by aldehyde dehydrogenase (NAD+): Riean_1036.
- 4-Aminobutyraldehyde => 4-Aminobutanoate. 4-Aminobutyraldehyde + NAD+ + H2O <=> 4-Aminobutanoate + NADH + H+ (R02549, EC 1.2.1.3). Catalysed by aldehyde dehydrogenase (NAD+): Riean_1036.
